Protein homeostasis > ubiquitin-proteasome system > ubiquitin-fold protein conjugation > ubiquitin conjugation (ubiquitylation) > ubiquitin-ligase E3 activities > RING-domain E3 ligase activities > E3 ubiquitin ligase (DA2)
Quercus lobata, MapMan bin assignment (PLAZA 5.0)

Identifier: 19.2.2.1.4.3.6
Parent bin: Protein homeostasis > ubiquitin-proteasome system > ubiquitin-fold protein conjugation > ubiquitin conjugation (ubiquitylation) > ubiquitin-ligase E3 activities > RING-domain E3 ligase activities

Genes assigned to this bin (1):
- QL04p070292
